Lipopolysaccharide Biosynthesis / Recycling in Nocardiopsis alkaliphila YIM 80379
Subsystem of EMBL GEMs Nocardiopsis alkaliphila YIM 80379, a genome-scale metabolic model of Nocardiopsis alkaliphila YIM 80379. It holds 4 reactions.
The model file names no subsystems; reactions are grouped by the subsystem or pathway that their identifiers have in BiGG, VMH, KEGG or MetaCyc, so a group may be only a fragment of its pathway.

reaction | equation | compartment | EC | gene rule | PMID
Galactosyltransferase LPS O antigen biosynthesis | Undecaprenyl phosphate + UDPgalactose -> UMP + Undecaprenyl-diphosphate-galactose | cytosol | - | - | -
Rhamnosyl transferase LPS O antigen biosynthesis | DTDP-L-rhamnose + Undecaprenyl-diphosphate-galactose -> DTDP + H+ + Undecaprenyl-diphosphate-galactose-rhamnose | cytosol | - | - | -
Mannosyl transferase LPS O antigen biosynthesis | GDP-D-mannose + Undecaprenyl-diphosphate-galactose-rhamnose -> GDP + H+ + Undecaprenyl-diphosphate-galactose-rhamnose-mannose | cytosol | - | - | -
Abequosyl transferase LPS O antigen biosynthesis | Undecaprenyl-diphosphate-galactose-rhamnose-mannose + CDP-abequose -> CDP + H+ + Undecaprenyl diphosphate galactose-rhamnose-mannose-abequose | cytosol | - | - | -